Ribosome 30S subunit in Fimbriimonas ginsengisoli Gsoil 348 GSoil 348

Genome GCF_000724625.1 (Other_Bacteria); 21 of 21 orthologous groups present.

- RpsA, Ribosomal protein S1 (COG0539): OP10G_RS24145 (WP_025226746.1, 627 aa)
- RpsB, Ribosomal protein S2 (COG0052): OP10G_RS22645 (WP_025228149.1, 275 aa)
- RpsC, Ribosomal protein S3 (COG0092): OP10G_RS18625 (WP_025228924.1, 262 aa)
- RpsD, Ribosomal protein S4 or related protein (COG0522): OP10G_RS20355 (WP_025228590.1, 202 aa)
- RpsE, Ribosomal protein S5 (COG0098): OP10G_RS02915 (WP_025227379.1, 187 aa)
- RpsF, Ribosomal protein S6 (COG0360): OP10G_RS10700 (WP_025225894.1, 102 aa)
- RpsG, Ribosomal protein S7 (COG0049): OP10G_RS21635 (WP_025228346.1, 156 aa)
- RpsH, Ribosomal protein S8 (COG0096): OP10G_RS02900 (WP_025227382.1, 131 aa)
- RpsI, Ribosomal protein S9 (COG0103): OP10G_RS02985 (WP_025227365.1, 131 aa)
- RpsJ, Ribosomal protein S10 (COG0051): OP10G_RS19635 (WP_025228728.1, 103 aa)
- RpsK, Ribosomal protein S11 (COG0100): OP10G_RS02960 (WP_025227370.1, 130 aa)
- RpsL, Ribosomal protein S12 (COG0048): OP10G_RS21640 (WP_025228345.1, 136 aa)
- RpsM, Ribosomal protein S13 (COG0099): OP10G_RS02955 (WP_025227371.1, 125 aa)
- RpsN, Ribosomal protein S14 (COG0199): OP10G_RS02895 (WP_025227383.1, 61 aa)
- RpsO, Ribosomal protein S15P/S13E (COG0184): OP10G_RS03575 (WP_025227250.1, 93 aa)
- RpsP, Ribosomal protein S16 (COG0228): OP10G_RS19780 (WP_025228701.1, 113 aa)
- RpsQ, Ribosomal protein S17 (COG0186): OP10G_RS18610 (WP_025228927.1, 98 aa)
- RpsR, Ribosomal protein S18 (COG0238): OP10G_RS25815 (WP_025225636.1, 142 aa)
- RpsS, Ribosomal protein S19 (COG0185): OP10G_RS18635 (WP_025228922.1, 95 aa)
- RpsT, Ribosomal protein S20 (COG0268): OP10G_RS23575 (WP_025227970.1, 94 aa)
- RpsU, Ribosomal protein S21 (COG0828): OP10G_RS25550 (WP_084178749.1, 56 aa)
